Protein biosynthesis > ribosome biogenesis > small ribosomal subunit (SSU) > SSU proteome > component RPS30
Lactuca sativa, MapMan bin assignment (PLAZA 5.0)

Identifier: 17.1.3.1.32
Parent bin: Protein biosynthesis > ribosome biogenesis > small ribosomal subunit (SSU) > SSU proteome

Genes assigned to this bin (3):
- Lsat_1_v5_gn_5_146160
- Lsat_1_v5_gn_7_38741
- Lsat_1_v5_gn_8_87340
